# BGIOSGA001090 targets (part 9 of 10)

Organism: Oryza sativa Indica Group
Source: PlantRegMap
Method: promoter scan with the factor's binding motif, no further support

Genes with the motif in their promoter, continued:
BGIOSGA026671, BGIOSGA020964, BGIOSGA000829, BGIOSGA023782, BGIOSGA011493, BGIOSGA024890, BGIOSGA009408, BGIOSGA004641, BGIOSGA002376, BGIOSGA007127, BGIOSGA030542, BGIOSGA025679, BGIOSGA038633, BGIOSGA005092, BGIOSGA025677, BGIOSGA017938, BGIOSGA015458, BGIOSGA007415, BGIOSGA031157, BGIOSGA003930, BGIOSGA015512, BGIOSGA029496, BGIOSGA031761, BGIOSGA000004, BGIOSGA036188,
BGIOSGA013518, BGIOSGA009675, BGIOSGA001785, BGIOSGA007979, BGIOSGA013111, BGIOSGA036786, BGIOSGA015824, BGIOSGA016172, BGIOSGA000774, BGIOSGA024853, BGIOSGA032142, BGIOSGA031697, BGIOSGA013523, BGIOSGA020571, BGIOSGA010880, BGIOSGA021940, BGIOSGA017731, BGIOSGA006348, BGIOSGA028817, BGIOSGA018905, BGIOSGA028130, BGIOSGA017200, BGIOSGA004398, BGIOSGA001338, BGIOSGA013661,
BGIOSGA021365, BGIOSGA012654, BGIOSGA038159, BGIOSGA032667, BGIOSGA004586, BGIOSGA017215, BGIOSGA000111, BGIOSGA029773, BGIOSGA035462, BGIOSGA010521, BGIOSGA019943, BGIOSGA011182, BGIOSGA000914, BGIOSGA018031, BGIOSGA026802, BGIOSGA005668, BGIOSGA031655, BGIOSGA028194, BGIOSGA007656, BGIOSGA005026, BGIOSGA006911, BGIOSGA021474, BGIOSGA032046, BGIOSGA027595, BGIOSGA013563,
BGIOSGA032790, BGIOSGA038662, BGIOSGA026014, BGIOSGA010809, BGIOSGA029250, BGIOSGA009200, BGIOSGA003505, BGIOSGA002714, BGIOSGA039782, BGIOSGA016630, BGIOSGA011501, BGIOSGA026675, BGIOSGA036809, BGIOSGA029165, BGIOSGA034509, BGIOSGA008594, BGIOSGA018800, BGIOSGA013275, BGIOSGA010105, BGIOSGA022009, BGIOSGA019472, BGIOSGA032691, BGIOSGA008377, BGIOSGA008157, BGIOSGA030573,
BGIOSGA006175, BGIOSGA018076, BGIOSGA002044, BGIOSGA017048, BGIOSGA026561, BGIOSGA020892, BGIOSGA028583, BGIOSGA033359, BGIOSGA001491, BGIOSGA003261, BGIOSGA018787, BGIOSGA015997, BGIOSGA012604, BGIOSGA033905, BGIOSGA014208, BGIOSGA024394, BGIOSGA017006, BGIOSGA032762, BGIOSGA009056, BGIOSGA006982, BGIOSGA005025, BGIOSGA029031, BGIOSGA013526, BGIOSGA020692, BGIOSGA002783,
BGIOSGA025676, BGIOSGA029055, BGIOSGA024137, BGIOSGA033460, BGIOSGA037632, BGIOSGA001241, BGIOSGA026995, BGIOSGA021136, BGIOSGA011740, BGIOSGA005781, BGIOSGA021838, BGIOSGA019514, BGIOSGA035992, BGIOSGA018095, BGIOSGA017650, BGIOSGA005252, BGIOSGA027171, BGIOSGA001027, BGIOSGA029940, BGIOSGA034844, BGIOSGA036589, BGIOSGA003292, BGIOSGA022643, BGIOSGA027520, BGIOSGA010200,
BGIOSGA016587, BGIOSGA028706, BGIOSGA027393, BGIOSGA021315, BGIOSGA035728, BGIOSGA029731, BGIOSGA007511, BGIOSGA006821, BGIOSGA014401, BGIOSGA000002, BGIOSGA040379, BGIOSGA031071, BGIOSGA004092, BGIOSGA003225, BGIOSGA004677, BGIOSGA001204, BGIOSGA005185, BGIOSGA019207, BGIOSGA018903, BGIOSGA026646, BGIOSGA006658, BGIOSGA036637, BGIOSGA020780, BGIOSGA027275, BGIOSGA002590,
BGIOSGA023125, BGIOSGA021684, BGIOSGA015706, BGIOSGA017169, BGIOSGA019760, BGIOSGA024339, BGIOSGA005929, BGIOSGA014067, BGIOSGA011925, BGIOSGA005014, BGIOSGA012200, BGIOSGA022383, BGIOSGA031892, BGIOSGA020677, BGIOSGA022655, BGIOSGA022705, BGIOSGA023407, BGIOSGA018754, BGIOSGA023482, BGIOSGA038759, BGIOSGA002501, BGIOSGA025965, BGIOSGA035741, BGIOSGA000714, BGIOSGA006131,
BGIOSGA005527, BGIOSGA023420, BGIOSGA033560, BGIOSGA033391, BGIOSGA019769, BGIOSGA004995, BGIOSGA023252, BGIOSGA022031, BGIOSGA006995, BGIOSGA001657, BGIOSGA038640, BGIOSGA012355, BGIOSGA010961, BGIOSGA011221, BGIOSGA021050, BGIOSGA028984, BGIOSGA035564, BGIOSGA031038, BGIOSGA034113, BGIOSGA004319, BGIOSGA028391, BGIOSGA020065, BGIOSGA006126, BGIOSGA025711, BGIOSGA033701,
BGIOSGA001445, BGIOSGA004529, BGIOSGA033249, BGIOSGA037885, BGIOSGA013552, BGIOSGA030761, BGIOSGA031231, BGIOSGA013737, BGIOSGA014778, BGIOSGA032621, BGIOSGA007036, BGIOSGA038560, BGIOSGA038949, BGIOSGA037321, BGIOSGA031059, BGIOSGA022575, BGIOSGA012857, BGIOSGA000291, BGIOSGA025951, BGIOSGA013352, BGIOSGA026616, BGIOSGA008833, BGIOSGA021803, BGIOSGA024535, BGIOSGA013345,
BGIOSGA002004, BGIOSGA023216, BGIOSGA031042, BGIOSGA032990, BGIOSGA001773, BGIOSGA001897, BGIOSGA035867, BGIOSGA004152, BGIOSGA020722, BGIOSGA007475, BGIOSGA005863, BGIOSGA020203, BGIOSGA002292, BGIOSGA035861, BGIOSGA003200, BGIOSGA020202, BGIOSGA011066, BGIOSGA035470, BGIOSGA011870, BGIOSGA007638, BGIOSGA009189, BGIOSGA017824, BGIOSGA034345, BGIOSGA018997, BGIOSGA014082,
BGIOSGA027495, BGIOSGA027051, BGIOSGA023540, BGIOSGA006205, BGIOSGA022784, BGIOSGA008961, BGIOSGA001255, BGIOSGA018873, BGIOSGA002752, BGIOSGA023461, BGIOSGA021495, BGIOSGA019235, BGIOSGA021018, BGIOSGA021567, BGIOSGA037670, BGIOSGA016112, BGIOSGA019191, BGIOSGA024697, BGIOSGA024478, BGIOSGA031029, BGIOSGA007188, BGIOSGA018271, BGIOSGA029592, BGIOSGA023958, BGIOSGA035508,
BGIOSGA018318, BGIOSGA020498, BGIOSGA015747, BGIOSGA001871, BGIOSGA021169, BGIOSGA033077, BGIOSGA010269, BGIOSGA023642, BGIOSGA006578, BGIOSGA019281, BGIOSGA019529, BGIOSGA014900, BGIOSGA025968, BGIOSGA008103, BGIOSGA019643, BGIOSGA029545, BGIOSGA021812, BGIOSGA027597, BGIOSGA014418, BGIOSGA006931, BGIOSGA012231, BGIOSGA009416, BGIOSGA014455, BGIOSGA006707, BGIOSGA020939,
BGIOSGA006831, BGIOSGA039952, BGIOSGA020062, BGIOSGA019567, BGIOSGA006797, BGIOSGA032243, BGIOSGA011728, BGIOSGA035304, BGIOSGA019860, BGIOSGA027857, BGIOSGA016035, BGIOSGA017373, BGIOSGA010009, BGIOSGA033164, BGIOSGA012339, BGIOSGA006962, BGIOSGA016992, BGIOSGA011716, BGIOSGA039637, BGIOSGA038487, BGIOSGA023069, BGIOSGA011326, BGIOSGA002863, BGIOSGA024057, BGIOSGA009652,
BGIOSGA017051, BGIOSGA011819, BGIOSGA029161, BGIOSGA016653, BGIOSGA012208, BGIOSGA001039, BGIOSGA017869, BGIOSGA037874, BGIOSGA031028, BGIOSGA021493, BGIOSGA030884, BGIOSGA031876, BGIOSGA012897, BGIOSGA014776, BGIOSGA011293, BGIOSGA033768, BGIOSGA007703, BGIOSGA005823, BGIOSGA021200, BGIOSGA013701, BGIOSGA004673, BGIOSGA022433, BGIOSGA009225, BGIOSGA023921, BGIOSGA006084,
BGIOSGA016080, BGIOSGA015412, BGIOSGA005456, BGIOSGA027269, BGIOSGA030088, BGIOSGA012212, BGIOSGA014191, BGIOSGA032254, BGIOSGA030848, BGIOSGA017401, BGIOSGA026705, BGIOSGA004687, BGIOSGA018678, BGIOSGA001756, BGIOSGA030445, BGIOSGA020864, BGIOSGA035363, BGIOSGA020651, BGIOSGA006280, BGIOSGA025247, BGIOSGA015299, BGIOSGA012309, BGIOSGA018930, BGIOSGA003823, BGIOSGA034462,
BGIOSGA019078, BGIOSGA034099, BGIOSGA010591, BGIOSGA020834, BGIOSGA000271, BGIOSGA013940, BGIOSGA035429, BGIOSGA020784, BGIOSGA014695, BGIOSGA007295, BGIOSGA036782, BGIOSGA020619, BGIOSGA001373, BGIOSGA033430, BGIOSGA010575, BGIOSGA022436, BGIOSGA029865, BGIOSGA037615, BGIOSGA028386, BGIOSGA024452, BGIOSGA027104, BGIOSGA001500, BGIOSGA029831, BGIOSGA037722, BGIOSGA026158,
BGIOSGA021976, BGIOSGA018413, BGIOSGA012743, BGIOSGA027477, BGIOSGA024563, BGIOSGA007885, BGIOSGA018173, BGIOSGA026045, BGIOSGA013560, BGIOSGA006948, BGIOSGA029811, BGIOSGA023099, BGIOSGA035011, BGIOSGA025089, BGIOSGA004187, BGIOSGA004062, BGIOSGA007884, BGIOSGA026560, BGIOSGA029675, BGIOSGA008035, BGIOSGA010298, BGIOSGA029453, BGIOSGA002879, BGIOSGA002100, BGIOSGA020257,
BGIOSGA031772, BGIOSGA019045, BGIOSGA003300, BGIOSGA033357, BGIOSGA032438, BGIOSGA026126, BGIOSGA025438, BGIOSGA010983, BGIOSGA010963, BGIOSGA035476, BGIOSGA005962, BGIOSGA036513, BGIOSGA027811, BGIOSGA012538, BGIOSGA003790, BGIOSGA033521, BGIOSGA017809, BGIOSGA028054, BGIOSGA013646, BGIOSGA026544, BGIOSGA020277, BGIOSGA023757, BGIOSGA039175, BGIOSGA017470, BGIOSGA036902,
BGIOSGA031940, BGIOSGA005495, BGIOSGA009583, BGIOSGA023121, BGIOSGA023382, BGIOSGA031590, BGIOSGA024044, BGIOSGA005885, BGIOSGA025178, BGIOSGA025774, BGIOSGA004025, BGIOSGA010877, BGIOSGA024631, BGIOSGA004161, BGIOSGA002898, BGIOSGA009331, BGIOSGA025752, BGIOSGA000045, BGIOSGA022218, BGIOSGA022297, BGIOSGA039020, BGIOSGA000734, BGIOSGA020053, BGIOSGA002183, BGIOSGA014752,
BGIOSGA030964, BGIOSGA026199, BGIOSGA006320, BGIOSGA033124, BGIOSGA033116, BGIOSGA018110, BGIOSGA033903, BGIOSGA027601, BGIOSGA015689, BGIOSGA011791, BGIOSGA017330, BGIOSGA024204, BGIOSGA013621, BGIOSGA010450, BGIOSGA037857, BGIOSGA029370, BGIOSGA005376, BGIOSGA008087, BGIOSGA024060, BGIOSGA026259, BGIOSGA032340, BGIOSGA019416, BGIOSGA034324, BGIOSGA012446, BGIOSGA002659,
BGIOSGA017807, BGIOSGA026924, BGIOSGA009864, BGIOSGA038165, BGIOSGA016800, BGIOSGA014930, BGIOSGA011959, BGIOSGA012331, BGIOSGA009823, BGIOSGA035456, BGIOSGA015077, BGIOSGA031299, BGIOSGA018285, BGIOSGA000926, BGIOSGA006198, BGIOSGA004845, BGIOSGA010947, BGIOSGA029094, BGIOSGA003306, BGIOSGA034274, BGIOSGA003919, BGIOSGA023086, BGIOSGA013584, BGIOSGA006185, BGIOSGA014216,
BGIOSGA032585, BGIOSGA036121, BGIOSGA017747, BGIOSGA018860, BGIOSGA005012, BGIOSGA023605, BGIOSGA006996, BGIOSGA012759, BGIOSGA004814, BGIOSGA023885, BGIOSGA022088, BGIOSGA001400, BGIOSGA037801, BGIOSGA019869, BGIOSGA005921, BGIOSGA002459, BGIOSGA011273, BGIOSGA006429, BGIOSGA035648, BGIOSGA001877, BGIOSGA020661, BGIOSGA036501, BGIOSGA014832, BGIOSGA040220, BGIOSGA029492,
BGIOSGA015775, BGIOSGA000180, BGIOSGA017068, BGIOSGA036313, BGIOSGA003354, BGIOSGA014279, BGIOSGA022510, BGIOSGA009317, BGIOSGA006050, BGIOSGA006651, BGIOSGA006939, BGIOSGA005837, BGIOSGA020555, BGIOSGA033083, BGIOSGA012381, BGIOSGA009539, BGIOSGA022704, BGIOSGA026585, BGIOSGA008885, BGIOSGA006186, BGIOSGA002631, BGIOSGA017125, BGIOSGA000840, BGIOSGA006577, BGIOSGA024512,
BGIOSGA004547, BGIOSGA033224, BGIOSGA007141, BGIOSGA018972, BGIOSGA014086, BGIOSGA037466, BGIOSGA010466, BGIOSGA016451, BGIOSGA004408, BGIOSGA034467, BGIOSGA017911, BGIOSGA019700, BGIOSGA007539, BGIOSGA023197, BGIOSGA028279, BGIOSGA002936, BGIOSGA016548, BGIOSGA011709, BGIOSGA033882, BGIOSGA039458, BGIOSGA029942, BGIOSGA029191, BGIOSGA022786, BGIOSGA035089, BGIOSGA005433,
BGIOSGA017797, BGIOSGA000147, BGIOSGA033186, BGIOSGA027506, BGIOSGA038232, BGIOSGA036819, BGIOSGA014245, BGIOSGA022450, BGIOSGA008478, BGIOSGA029110, BGIOSGA017077, BGIOSGA005797, BGIOSGA008855, BGIOSGA034339, BGIOSGA019795, BGIOSGA009838, BGIOSGA033626, BGIOSGA003988, BGIOSGA004507, BGIOSGA009572, BGIOSGA027333, BGIOSGA026476, BGIOSGA037225, BGIOSGA033293, BGIOSGA003909,
BGIOSGA008431, BGIOSGA026657, BGIOSGA004944, BGIOSGA025962, BGIOSGA003199, BGIOSGA034576, BGIOSGA037070, BGIOSGA030099, BGIOSGA019412, BGIOSGA020081, BGIOSGA022356, BGIOSGA038652, BGIOSGA024720, BGIOSGA037348, BGIOSGA005960, BGIOSGA002965, BGIOSGA037957, BGIOSGA037855, BGIOSGA028875, BGIOSGA009098, BGIOSGA018007, BGIOSGA012050, BGIOSGA003810, BGIOSGA013154, BGIOSGA013657,
BGIOSGA022181, BGIOSGA012407, BGIOSGA026039, BGIOSGA005612, BGIOSGA028475, BGIOSGA004801, BGIOSGA025929, BGIOSGA006202, BGIOSGA026779, BGIOSGA035520, BGIOSGA033285, BGIOSGA003676, BGIOSGA033417, BGIOSGA028429, BGIOSGA025581, BGIOSGA020771, BGIOSGA007830, BGIOSGA024257, BGIOSGA027178, BGIOSGA009943, BGIOSGA009130, BGIOSGA034340, BGIOSGA023708, BGIOSGA006170, BGIOSGA003111,
BGIOSGA029239, BGIOSGA027213, BGIOSGA002774, BGIOSGA004839, BGIOSGA002048, BGIOSGA013122, BGIOSGA031010, BGIOSGA026681, BGIOSGA024766, BGIOSGA018748, BGIOSGA002670, BGIOSGA020828, BGIOSGA013967, BGIOSGA016714, BGIOSGA008120, BGIOSGA009442, BGIOSGA031141, BGIOSGA029006, BGIOSGA018796, BGIOSGA029699, BGIOSGA006499, BGIOSGA015301, BGIOSGA013876, BGIOSGA015062, BGIOSGA024716,
BGIOSGA031030, BGIOSGA011072, BGIOSGA004421, BGIOSGA030402, BGIOSGA003918, BGIOSGA028316, BGIOSGA013544, BGIOSGA004446, BGIOSGA036070, BGIOSGA010946, BGIOSGA010290, BGIOSGA001081, BGIOSGA003953, BGIOSGA020359, BGIOSGA016300, BGIOSGA002802, BGIOSGA035273, BGIOSGA019352, BGIOSGA026731, BGIOSGA001734, BGIOSGA027005, BGIOSGA000277, BGIOSGA009881, BGIOSGA007486, BGIOSGA036665,
BGIOSGA003690, BGIOSGA029101, BGIOSGA009614, BGIOSGA034017, BGIOSGA009918, BGIOSGA017080, BGIOSGA036241, BGIOSGA025949, BGIOSGA030547, BGIOSGA010170, BGIOSGA019668, BGIOSGA035636, BGIOSGA009970, BGIOSGA005499, BGIOSGA026089, BGIOSGA018397, BGIOSGA038156, BGIOSGA010914, BGIOSGA017061, BGIOSGA015371, BGIOSGA018451, BGIOSGA009623, BGIOSGA016130, BGIOSGA036497, BGIOSGA035252,
BGIOSGA006988, BGIOSGA038246, BGIOSGA001010, BGIOSGA000327, BGIOSGA016157, BGIOSGA023235, BGIOSGA009525, BGIOSGA032587, BGIOSGA030255, BGIOSGA021662, BGIOSGA001998, BGIOSGA015836, BGIOSGA031644, BGIOSGA026448, BGIOSGA033158, BGIOSGA009276, BGIOSGA038878, BGIOSGA012171, BGIOSGA018303, BGIOSGA034588, BGIOSGA023972, BGIOSGA000449, BGIOSGA031935, BGIOSGA034813, BGIOSGA015155,
BGIOSGA038686, BGIOSGA002888, BGIOSGA032049, BGIOSGA010342, BGIOSGA028675, BGIOSGA036694, BGIOSGA004755, BGIOSGA033836, BGIOSGA022024, BGIOSGA035308, BGIOSGA006390, BGIOSGA003116, BGIOSGA004481, BGIOSGA034401, BGIOSGA000659, BGIOSGA008747, BGIOSGA009005, BGIOSGA015717, BGIOSGA000028, BGIOSGA039848, BGIOSGA035828, BGIOSGA029999, BGIOSGA028933, BGIOSGA022651, BGIOSGA021830,
BGIOSGA025744, BGIOSGA011639, BGIOSGA025995, BGIOSGA001886, BGIOSGA002013, BGIOSGA030893, BGIOSGA026836, BGIOSGA035782, BGIOSGA011708, BGIOSGA024608, BGIOSGA026043, BGIOSGA009176, BGIOSGA020160, BGIOSGA008284, BGIOSGA014943, BGIOSGA027779, BGIOSGA016212, BGIOSGA035552, BGIOSGA024127, BGIOSGA007740, BGIOSGA007246, BGIOSGA010316, BGIOSGA014817, BGIOSGA010633, BGIOSGA017032,
BGIOSGA030979, BGIOSGA020438, BGIOSGA024615, BGIOSGA003042, BGIOSGA034470, BGIOSGA027570, BGIOSGA013522, BGIOSGA032738, BGIOSGA002079, BGIOSGA005384, BGIOSGA032106, BGIOSGA015524, BGIOSGA003771, BGIOSGA028462, BGIOSGA034111, BGIOSGA008091, BGIOSGA007576, BGIOSGA016775, BGIOSGA012160, BGIOSGA032690, BGIOSGA020954, BGIOSGA021832, BGIOSGA002398, BGIOSGA021660, BGIOSGA021655,
BGIOSGA030467, BGIOSGA025652, BGIOSGA019521, BGIOSGA030966, BGIOSGA014182, BGIOSGA031043, BGIOSGA014885, BGIOSGA006209, BGIOSGA036566, BGIOSGA026163, BGIOSGA016081, BGIOSGA024152, BGIOSGA002478, BGIOSGA004519, BGIOSGA029345, BGIOSGA020417, BGIOSGA012294, BGIOSGA016238, BGIOSGA020111, BGIOSGA034992, BGIOSGA018819, BGIOSGA031087, BGIOSGA005319, BGIOSGA025729, BGIOSGA024126,
BGIOSGA005727, BGIOSGA019342, BGIOSGA013991, BGIOSGA007406, BGIOSGA005206, BGIOSGA020440, BGIOSGA017622, BGIOSGA033165, BGIOSGA012829, BGIOSGA023384, BGIOSGA019190, BGIOSGA013888, BGIOSGA005577, BGIOSGA025876, BGIOSGA019849, BGIOSGA004778, BGIOSGA026984, BGIOSGA031506, BGIOSGA026012, BGIOSGA035101, BGIOSGA009152, BGIOSGA024983, BGIOSGA036514, BGIOSGA002762, BGIOSGA012151,
BGIOSGA007424, BGIOSGA015116, BGIOSGA024283, BGIOSGA033994, BGIOSGA000751, BGIOSGA036504, BGIOSGA018152, BGIOSGA022930, BGIOSGA016350, BGIOSGA033573, BGIOSGA021335, BGIOSGA029392, BGIOSGA007151, BGIOSGA008896, BGIOSGA040523, BGIOSGA011463, BGIOSGA012673, BGIOSGA034121, BGIOSGA022437, BGIOSGA031291, BGIOSGA000059, BGIOSGA006362, BGIOSGA017845, BGIOSGA036725, BGIOSGA022117,
BGIOSGA010800, BGIOSGA015622, BGIOSGA031368, BGIOSGA000499, BGIOSGA035960, BGIOSGA021632, BGIOSGA036424, BGIOSGA022384, BGIOSGA017773, BGIOSGA028970, BGIOSGA022290, BGIOSGA030347, BGIOSGA025687, BGIOSGA003707, BGIOSGA027056, BGIOSGA022333, BGIOSGA027308, BGIOSGA032036, BGIOSGA018890, BGIOSGA015277, BGIOSGA003960, BGIOSGA018269, BGIOSGA001942, BGIOSGA027978, BGIOSGA021408,
BGIOSGA031880, BGIOSGA026664, BGIOSGA005995, BGIOSGA022553, BGIOSGA002378, BGIOSGA013119, BGIOSGA017365, BGIOSGA030338, BGIOSGA012471, BGIOSGA003433, BGIOSGA026008, BGIOSGA035730, BGIOSGA038357, BGIOSGA012439, BGIOSGA016410, BGIOSGA000549, BGIOSGA034697, BGIOSGA026401, BGIOSGA036499, BGIOSGA001801, BGIOSGA039096, BGIOSGA030356, BGIOSGA017226, BGIOSGA017544, BGIOSGA024045,
BGIOSGA027645, BGIOSGA019647, BGIOSGA027710, BGIOSGA012764, BGIOSGA031298, BGIOSGA017525, BGIOSGA023475, BGIOSGA028617, BGIOSGA006686, BGIOSGA019355, BGIOSGA007348, BGIOSGA012900, BGIOSGA023585, BGIOSGA003478, BGIOSGA028889, BGIOSGA031074, BGIOSGA021504, BGIOSGA017983, BGIOSGA023232, BGIOSGA020594, BGIOSGA022458, BGIOSGA001822, BGIOSGA033880, BGIOSGA016846, BGIOSGA001220,
BGIOSGA001753, BGIOSGA014924, BGIOSGA026119, BGIOSGA006433, BGIOSGA005304, BGIOSGA010161, BGIOSGA018636, BGIOSGA024423, BGIOSGA013924, BGIOSGA012885, BGIOSGA031556, BGIOSGA027941, BGIOSGA032116, BGIOSGA034354, BGIOSGA018565, BGIOSGA017335, BGIOSGA016377, BGIOSGA011645, BGIOSGA005919, BGIOSGA035284, BGIOSGA005635, BGIOSGA021002, BGIOSGA019614, BGIOSGA007853, BGIOSGA029037,
BGIOSGA039182, BGIOSGA000888, BGIOSGA028033, BGIOSGA012722, BGIOSGA014672, BGIOSGA002657, BGIOSGA028305, BGIOSGA018053, BGIOSGA005889, BGIOSGA039241, BGIOSGA012929, BGIOSGA010757, BGIOSGA022198, BGIOSGA003123, BGIOSGA026545, BGIOSGA005882, BGIOSGA030681, BGIOSGA027999, BGIOSGA003695, BGIOSGA005241, BGIOSGA009636, BGIOSGA011413, BGIOSGA034542, BGIOSGA028180, BGIOSGA026890,
BGIOSGA015017, BGIOSGA037385, BGIOSGA018994, BGIOSGA012116, BGIOSGA010092, BGIOSGA013931, BGIOSGA012313, BGIOSGA032875, BGIOSGA024610, BGIOSGA012945, BGIOSGA030462, BGIOSGA016296, BGIOSGA031779, BGIOSGA003951, BGIOSGA031316, BGIOSGA028824, BGIOSGA023547, BGIOSGA012612, BGIOSGA031821, BGIOSGA040510, BGIOSGA008693, BGIOSGA009422, BGIOSGA022015, BGIOSGA009209, BGIOSGA019550,
BGIOSGA036955, BGIOSGA020620, BGIOSGA027455, BGIOSGA011591, BGIOSGA011852, BGIOSGA005072, BGIOSGA032041, BGIOSGA039699, BGIOSGA013481, BGIOSGA018425, BGIOSGA038381, BGIOSGA017633, BGIOSGA007628, BGIOSGA033095, BGIOSGA019222, BGIOSGA020315, BGIOSGA022409, BGIOSGA025726, BGIOSGA027753, BGIOSGA021876, BGIOSGA007412, BGIOSGA007217, BGIOSGA026653, BGIOSGA036912, BGIOSGA037224,
BGIOSGA003947, BGIOSGA028607, BGIOSGA021312, BGIOSGA007378, BGIOSGA036660, BGIOSGA006521, BGIOSGA025343, BGIOSGA006993, BGIOSGA030934, BGIOSGA030790, BGIOSGA026241, BGIOSGA019046, BGIOSGA036526, BGIOSGA027224, BGIOSGA031729, BGIOSGA010670, BGIOSGA034809, BGIOSGA022331, BGIOSGA022781, BGIOSGA011877, BGIOSGA033733, BGIOSGA029762, BGIOSGA039131, BGIOSGA029404, BGIOSGA013955,
BGIOSGA035195, BGIOSGA035306, BGIOSGA006592, BGIOSGA038124, BGIOSGA030971, BGIOSGA005472, BGIOSGA036543, BGIOSGA017227, BGIOSGA017367, BGIOSGA006714, BGIOSGA024643, BGIOSGA000388, BGIOSGA036300, BGIOSGA022035, BGIOSGA026131, BGIOSGA004340, BGIOSGA032831, BGIOSGA011477, BGIOSGA034311, BGIOSGA008492, BGIOSGA007180, BGIOSGA017171, BGIOSGA020087, BGIOSGA037657, BGIOSGA031635,
BGIOSGA019868, BGIOSGA028174, BGIOSGA017388, BGIOSGA002821, BGIOSGA013986, BGIOSGA009817, BGIOSGA012721, BGIOSGA033178, BGIOSGA039543, BGIOSGA004609, BGIOSGA020707, BGIOSGA017906, BGIOSGA021745, BGIOSGA027671, BGIOSGA019859, BGIOSGA029362, BGIOSGA005173, BGIOSGA004299, BGIOSGA031078, BGIOSGA027931, BGIOSGA003339, BGIOSGA013367, BGIOSGA000555, BGIOSGA021564, BGIOSGA002875,
BGIOSGA019909, BGIOSGA024358, BGIOSGA020404, BGIOSGA036661, BGIOSGA009069, BGIOSGA036050, BGIOSGA017732, BGIOSGA003682, BGIOSGA030818, BGIOSGA007453, BGIOSGA012777, BGIOSGA032477, BGIOSGA009979, BGIOSGA025925, BGIOSGA006004, BGIOSGA022338, BGIOSGA025578, BGIOSGA011367, BGIOSGA002093, BGIOSGA010720, BGIOSGA037544, BGIOSGA023313, BGIOSGA030156, BGIOSGA004173, BGIOSGA036017,
BGIOSGA031987, BGIOSGA024709, BGIOSGA033199, BGIOSGA031483, BGIOSGA016378, BGIOSGA015436, BGIOSGA034484, BGIOSGA005787, BGIOSGA001436, BGIOSGA001514, BGIOSGA013507, BGIOSGA032595, BGIOSGA039413, BGIOSGA030065, BGIOSGA019285, BGIOSGA025230, BGIOSGA033451, BGIOSGA035805, BGIOSGA029127, BGIOSGA011634, BGIOSGA020860, BGIOSGA000902, BGIOSGA012214, BGIOSGA035123, BGIOSGA034909,
BGIOSGA025781, BGIOSGA007961, BGIOSGA002198, BGIOSGA027394, BGIOSGA001772, BGIOSGA009279, BGIOSGA031400, BGIOSGA019162, BGIOSGA017534, BGIOSGA007843, BGIOSGA028677, BGIOSGA032405, BGIOSGA004546, BGIOSGA014700, BGIOSGA005034, BGIOSGA005116, BGIOSGA000280, BGIOSGA012524, BGIOSGA031189, BGIOSGA033671, BGIOSGA027450, BGIOSGA006752, BGIOSGA032444, BGIOSGA009527, BGIOSGA028613,
BGIOSGA011280, BGIOSGA005544, BGIOSGA019476, BGIOSGA017106, BGIOSGA009964, BGIOSGA026937, BGIOSGA034164, BGIOSGA030304, BGIOSGA001751, BGIOSGA013482, BGIOSGA036027, BGIOSGA009090, BGIOSGA005332, BGIOSGA029930, BGIOSGA019223, BGIOSGA028759, BGIOSGA002353, BGIOSGA013280, BGIOSGA008129, BGIOSGA038030, BGIOSGA015288, BGIOSGA011815, BGIOSGA013902, BGIOSGA012607, BGIOSGA019555,
BGIOSGA000178, BGIOSGA003749, BGIOSGA032773, BGIOSGA034043, BGIOSGA002883, BGIOSGA024202, BGIOSGA018829, BGIOSGA016703, BGIOSGA005728, BGIOSGA022219, BGIOSGA014975, BGIOSGA029450, BGIOSGA002822, BGIOSGA001040, BGIOSGA010103, BGIOSGA014462, BGIOSGA003327, BGIOSGA002642, BGIOSGA014856, BGIOSGA025570, BGIOSGA024064, BGIOSGA011253, BGIOSGA007606, BGIOSGA010668, BGIOSGA033591,
BGIOSGA011116, BGIOSGA002148, BGIOSGA039750, BGIOSGA025172, BGIOSGA007870, BGIOSGA025030, BGIOSGA003751, BGIOSGA025713, BGIOSGA004859, BGIOSGA012470, BGIOSGA009203, BGIOSGA015647, BGIOSGA009693, BGIOSGA035235, BGIOSGA031387, BGIOSGA026130, BGIOSGA032288, BGIOSGA017345, BGIOSGA003843, BGIOSGA024639, BGIOSGA012615, BGIOSGA006777, BGIOSGA026674, BGIOSGA028839, BGIOSGA032153,
BGIOSGA014692, BGIOSGA012077, BGIOSGA019809, BGIOSGA019989, BGIOSGA033663, BGIOSGA015107, BGIOSGA032747, BGIOSGA022646, BGIOSGA007519, BGIOSGA032546, BGIOSGA018067, BGIOSGA004830, BGIOSGA033861, BGIOSGA005386, BGIOSGA001024, BGIOSGA038911, BGIOSGA033179, BGIOSGA040688, BGIOSGA013595, BGIOSGA013829, BGIOSGA028708, BGIOSGA017917, BGIOSGA036747, BGIOSGA020929, BGIOSGA013609,
BGIOSGA019897, BGIOSGA013227, BGIOSGA023764, BGIOSGA021309, BGIOSGA003975, BGIOSGA004511, BGIOSGA007439, BGIOSGA024712, BGIOSGA032262, BGIOSGA001183, BGIOSGA010778, BGIOSGA021860, BGIOSGA026615, BGIOSGA030079, BGIOSGA020007, BGIOSGA027003, BGIOSGA034165, BGIOSGA002984, BGIOSGA025015, BGIOSGA035974, BGIOSGA028593, BGIOSGA002036, BGIOSGA008921, BGIOSGA001699, BGIOSGA036889,
BGIOSGA012103, BGIOSGA023058, BGIOSGA028949, BGIOSGA009661, BGIOSGA024963, BGIOSGA023016, BGIOSGA028071, BGIOSGA012452, BGIOSGA019141, BGIOSGA024341, BGIOSGA008412, BGIOSGA005852, BGIOSGA014202, BGIOSGA003377, BGIOSGA000534, BGIOSGA013825, BGIOSGA018250, BGIOSGA024317, BGIOSGA019358, BGIOSGA007175, BGIOSGA017352, BGIOSGA025365, BGIOSGA006734, BGIOSGA038751, BGIOSGA002854,
BGIOSGA002958, BGIOSGA006114, BGIOSGA038018, BGIOSGA024762, BGIOSGA022154, BGIOSGA025237, BGIOSGA013750, BGIOSGA027949, BGIOSGA030489, BGIOSGA013366, BGIOSGA037613, BGIOSGA026324, BGIOSGA030293, BGIOSGA024495, BGIOSGA023936, BGIOSGA005775, BGIOSGA038619, BGIOSGA025727, BGIOSGA021103, BGIOSGA020859, BGIOSGA010135, BGIOSGA025546, BGIOSGA034266, BGIOSGA008357, BGIOSGA020772,
BGIOSGA033374, BGIOSGA026288, BGIOSGA004390, BGIOSGA026261, BGIOSGA037473, BGIOSGA034431, BGIOSGA021737, BGIOSGA031490, BGIOSGA022194, BGIOSGA037282, BGIOSGA015112, BGIOSGA021547, BGIOSGA007380, BGIOSGA036177, BGIOSGA011064, BGIOSGA018529, BGIOSGA023291, BGIOSGA018147, BGIOSGA012067, BGIOSGA003014, BGIOSGA040054, BGIOSGA035663, BGIOSGA036336, BGIOSGA039366, BGIOSGA014797,
BGIOSGA020002, BGIOSGA025176, BGIOSGA027245, BGIOSGA015068, BGIOSGA012458, BGIOSGA001065, BGIOSGA035159, BGIOSGA007780, BGIOSGA016611, BGIOSGA009724, BGIOSGA026434, BGIOSGA030533, BGIOSGA031817, BGIOSGA019302, BGIOSGA034807, BGIOSGA003421, BGIOSGA025998, BGIOSGA006476, BGIOSGA008913, BGIOSGA032695, BGIOSGA031459, BGIOSGA025771, BGIOSGA027291, BGIOSGA034661, BGIOSGA034112,
BGIOSGA022270, BGIOSGA021382, BGIOSGA031998, BGIOSGA020786, BGIOSGA011978, BGIOSGA007060, BGIOSGA004903, BGIOSGA015144, BGIOSGA027758, BGIOSGA012883, BGIOSGA032858, BGIOSGA033572, BGIOSGA020706, BGIOSGA013365, BGIOSGA005181, BGIOSGA026820, BGIOSGA028672, BGIOSGA015066, BGIOSGA003425, BGIOSGA008290, BGIOSGA020197, BGIOSGA002171, BGIOSGA003194, BGIOSGA034799, BGIOSGA004618,
BGIOSGA006793, BGIOSGA021498, BGIOSGA024239, BGIOSGA009302, BGIOSGA019779, BGIOSGA039705, BGIOSGA018572, BGIOSGA032385, BGIOSGA019864, BGIOSGA014347, BGIOSGA010698, BGIOSGA015684, BGIOSGA014792, BGIOSGA011578, BGIOSGA026740, BGIOSGA023377, BGIOSGA032135, BGIOSGA017697, BGIOSGA012061, BGIOSGA000632, BGIOSGA021798, BGIOSGA016319, BGIOSGA002536, BGIOSGA016190, BGIOSGA011854,
BGIOSGA024223, BGIOSGA027740, BGIOSGA009327, BGIOSGA026964, BGIOSGA021170, BGIOSGA002709, BGIOSGA011663, BGIOSGA034410, BGIOSGA018877, BGIOSGA003024, BGIOSGA008410, BGIOSGA034693, BGIOSGA022274, BGIOSGA011085, BGIOSGA028439, BGIOSGA009654, BGIOSGA005694, BGIOSGA031309, BGIOSGA038518, BGIOSGA018549, BGIOSGA026887, BGIOSGA008905, BGIOSGA034243, BGIOSGA027606, BGIOSGA018280,
BGIOSGA027936, BGIOSGA019216, BGIOSGA006242, BGIOSGA038028, BGIOSGA033149, BGIOSGA014723, BGIOSGA026235, BGIOSGA027147, BGIOSGA015176, BGIOSGA026079, BGIOSGA020754, BGIOSGA020910, BGIOSGA031276, BGIOSGA002928, BGIOSGA021123, BGIOSGA010025, BGIOSGA006049, BGIOSGA010706, BGIOSGA029995, BGIOSGA027777, BGIOSGA010449, BGIOSGA020850, BGIOSGA023116, BGIOSGA026967, BGIOSGA019851,
BGIOSGA030525, BGIOSGA014062, BGIOSGA014198, BGIOSGA028845, BGIOSGA009407, BGIOSGA016472, BGIOSGA035724, BGIOSGA036588, BGIOSGA040339, BGIOSGA006952, BGIOSGA020361, BGIOSGA021480, BGIOSGA034466, BGIOSGA017879, BGIOSGA027776, BGIOSGA024508, BGIOSGA021834, BGIOSGA032737, BGIOSGA030750, BGIOSGA028630, BGIOSGA024043, BGIOSGA039403, BGIOSGA037193, BGIOSGA000897, BGIOSGA012803,
BGIOSGA013377, BGIOSGA038240, BGIOSGA011146, BGIOSGA029613, BGIOSGA014819, BGIOSGA022606, BGIOSGA016009, BGIOSGA007440, BGIOSGA018722, BGIOSGA009879, BGIOSGA011725, BGIOSGA031735, BGIOSGA003850, BGIOSGA026578, BGIOSGA028747, BGIOSGA033036, BGIOSGA001894, BGIOSGA021108, BGIOSGA017001, BGIOSGA016896, BGIOSGA001084, BGIOSGA024078, BGIOSGA006802, BGIOSGA037954, BGIOSGA011126,
BGIOSGA016530, BGIOSGA016515, BGIOSGA010327, BGIOSGA002033, BGIOSGA009554, BGIOSGA035435, BGIOSGA016474, BGIOSGA014199, BGIOSGA012256, BGIOSGA028991, BGIOSGA016784, BGIOSGA000568, BGIOSGA036663, BGIOSGA014474, BGIOSGA036699, BGIOSGA018517, BGIOSGA003852, BGIOSGA009217, BGIOSGA019990, BGIOSGA012849, BGIOSGA020424, BGIOSGA014439, BGIOSGA003857, BGIOSGA018005, BGIOSGA011099,
BGIOSGA040524, BGIOSGA032552, BGIOSGA009421, BGIOSGA012730, BGIOSGA023134, BGIOSGA011810, BGIOSGA005198, BGIOSGA036658, BGIOSGA025200, BGIOSGA026154, BGIOSGA029804, BGIOSGA037436, BGIOSGA039838, BGIOSGA023248, BGIOSGA031505, BGIOSGA018489, BGIOSGA032792, BGIOSGA016454, BGIOSGA025412, BGIOSGA026176, BGIOSGA001052, BGIOSGA003402, BGIOSGA032342, BGIOSGA036630, BGIOSGA006878,
BGIOSGA016346, BGIOSGA000615, BGIOSGA022633, BGIOSGA020757, BGIOSGA002173, BGIOSGA007804, BGIOSGA037115, BGIOSGA033883, BGIOSGA020230, BGIOSGA011438, BGIOSGA030102, BGIOSGA008553, BGIOSGA008618, BGIOSGA017963, BGIOSGA030302, BGIOSGA013498, BGIOSGA033238, BGIOSGA021682, BGIOSGA033210, BGIOSGA028618, BGIOSGA025930, BGIOSGA004583, BGIOSGA032544, BGIOSGA003154, BGIOSGA003335,
BGIOSGA016438, BGIOSGA011347, BGIOSGA011028, BGIOSGA002359, BGIOSGA026793, BGIOSGA008172, BGIOSGA036457, BGIOSGA025259, BGIOSGA019008, BGIOSGA010955, BGIOSGA017655, BGIOSGA003578, BGIOSGA025300, BGIOSGA030747, BGIOSGA019872, BGIOSGA038822, BGIOSGA002181, BGIOSGA026096, BGIOSGA009639, BGIOSGA025649, BGIOSGA019477, BGIOSGA007277, BGIOSGA022842, BGIOSGA035876, BGIOSGA024436,
BGIOSGA016348, BGIOSGA028092, BGIOSGA002089, BGIOSGA015148, BGIOSGA023148, BGIOSGA030593, BGIOSGA003387, BGIOSGA016345, BGIOSGA011088, BGIOSGA001955, BGIOSGA009773, BGIOSGA018797, BGIOSGA007716, BGIOSGA020554, BGIOSGA040435, BGIOSGA037577, BGIOSGA013005, BGIOSGA011278, BGIOSGA029678, BGIOSGA029396, BGIOSGA028021, BGIOSGA009127, BGIOSGA007205, BGIOSGA029886, BGIOSGA001841,
BGIOSGA038613, BGIOSGA039173, BGIOSGA017088, BGIOSGA023219, BGIOSGA006560, BGIOSGA020296, BGIOSGA013035, BGIOSGA005529, BGIOSGA024188, BGIOSGA003268, BGIOSGA037539, BGIOSGA032162, BGIOSGA001931, BGIOSGA034050, BGIOSGA019678, BGIOSGA027106, BGIOSGA005969, BGIOSGA011480, BGIOSGA019056, BGIOSGA014394, BGIOSGA031457, BGIOSGA033168, BGIOSGA037057, BGIOSGA032277, BGIOSGA025891,
BGIOSGA022090, BGIOSGA011049, BGIOSGA023379, BGIOSGA009129, BGIOSGA026871, BGIOSGA026933, BGIOSGA021906, BGIOSGA016140, BGIOSGA018836, BGIOSGA008748, BGIOSGA023657, BGIOSGA026279, BGIOSGA008199, BGIOSGA036951, BGIOSGA032428, BGIOSGA021694, BGIOSGA012924, BGIOSGA003873, BGIOSGA037351, BGIOSGA013540, BGIOSGA020320, BGIOSGA028313, BGIOSGA035726, BGIOSGA009829, BGIOSGA020253,
BGIOSGA006214, BGIOSGA011892, BGIOSGA012978, BGIOSGA003974, BGIOSGA020854, BGIOSGA010709, BGIOSGA036345, BGIOSGA006172, BGIOSGA022259, BGIOSGA033509, BGIOSGA010627, BGIOSGA024108, BGIOSGA031525, BGIOSGA022051, BGIOSGA031477, BGIOSGA009966, BGIOSGA035546, BGIOSGA021811, BGIOSGA018999, BGIOSGA002460, BGIOSGA005985, BGIOSGA008984, BGIOSGA001406, BGIOSGA031834, BGIOSGA034787,
BGIOSGA020549, BGIOSGA033394, BGIOSGA013869, BGIOSGA000735, BGIOSGA017930, BGIOSGA030251, BGIOSGA036162, BGIOSGA035176, BGIOSGA002422, BGIOSGA001399, BGIOSGA001345, BGIOSGA024761, BGIOSGA027876, BGIOSGA031004, BGIOSGA024986, BGIOSGA007876, BGIOSGA009638, BGIOSGA007323, BGIOSGA009571, BGIOSGA012190, BGIOSGA029957, BGIOSGA008200, BGIOSGA025957, BGIOSGA038331, BGIOSGA028802,
BGIOSGA031946, BGIOSGA003383, BGIOSGA009827, BGIOSGA027961, BGIOSGA039034, BGIOSGA029665, BGIOSGA034246, BGIOSGA018160, BGIOSGA033843, BGIOSGA006602, BGIOSGA011256, BGIOSGA009767, BGIOSGA007221, BGIOSGA026790, BGIOSGA016877, BGIOSGA025272, BGIOSGA018311, BGIOSGA012320, BGIOSGA016936, BGIOSGA003845, BGIOSGA026885, BGIOSGA025755, BGIOSGA026447, BGIOSGA002330, BGIOSGA022861,
BGIOSGA011655, BGIOSGA033156, BGIOSGA024593, BGIOSGA037743, BGIOSGA000242, BGIOSGA037753, BGIOSGA030916, BGIOSGA025672, BGIOSGA003836, BGIOSGA009503, BGIOSGA018251, BGIOSGA033284, BGIOSGA006864, BGIOSGA027457, BGIOSGA029042, BGIOSGA000777, BGIOSGA011730, BGIOSGA003311, BGIOSGA015281, BGIOSGA005629, BGIOSGA002363, BGIOSGA033835, BGIOSGA017740, BGIOSGA008798, BGIOSGA003856,
BGIOSGA012731, BGIOSGA023446, BGIOSGA010934, BGIOSGA032797, BGIOSGA021044, BGIOSGA002707, BGIOSGA013442, BGIOSGA029347, BGIOSGA020639, BGIOSGA009900, BGIOSGA019335, BGIOSGA025146, BGIOSGA004878, BGIOSGA033053, BGIOSGA031617, BGIOSGA037672, BGIOSGA038985, BGIOSGA005215, BGIOSGA008462, BGIOSGA019887, BGIOSGA020519, BGIOSGA030959, BGIOSGA038489, BGIOSGA024092, BGIOSGA019674,
BGIOSGA037881, BGIOSGA025960, BGIOSGA001358, BGIOSGA021604, BGIOSGA036057, BGIOSGA008440, BGIOSGA007543, BGIOSGA010178, BGIOSGA005536, BGIOSGA039946, BGIOSGA001730, BGIOSGA022365, BGIOSGA016516, BGIOSGA012537, BGIOSGA018848, BGIOSGA036315, BGIOSGA001692, BGIOSGA005371, BGIOSGA008863, BGIOSGA002299, BGIOSGA037512, BGIOSGA036067, BGIOSGA028806, BGIOSGA025224, BGIOSGA003760,
BGIOSGA014416, BGIOSGA031781, BGIOSGA002605, BGIOSGA018464, BGIOSGA026072, BGIOSGA027226, BGIOSGA012953, BGIOSGA035484, BGIOSGA001796, BGIOSGA023998, BGIOSGA021039, BGIOSGA020885, BGIOSGA021030, BGIOSGA021974, BGIOSGA011208, BGIOSGA030861, BGIOSGA026617, BGIOSGA000093, BGIOSGA013444, BGIOSGA022795, BGIOSGA026205, BGIOSGA033185, BGIOSGA019039, BGIOSGA040299, BGIOSGA032360,
BGIOSGA026327, BGIOSGA029295, BGIOSGA002050, BGIOSGA007629, BGIOSGA017422, BGIOSGA035595, BGIOSGA024648, BGIOSGA036054, BGIOSGA001533, BGIOSGA031003, BGIOSGA036736, BGIOSGA001943, BGIOSGA003995, BGIOSGA002008, BGIOSGA006884, BGIOSGA005908, BGIOSGA008725, BGIOSGA033915, BGIOSGA002372, BGIOSGA038361, BGIOSGA003228, BGIOSGA021897, BGIOSGA016700, BGIOSGA034779, BGIOSGA027539,
BGIOSGA020637, BGIOSGA011283, BGIOSGA004422, BGIOSGA013916, BGIOSGA031938, BGIOSGA008783, BGIOSGA021934, BGIOSGA024628, BGIOSGA009733, BGIOSGA011914, BGIOSGA026355, BGIOSGA032745, BGIOSGA004658, BGIOSGA031464, BGIOSGA031699, BGIOSGA006745, BGIOSGA000016, BGIOSGA001900, BGIOSGA017878, BGIOSGA000935, BGIOSGA031306, BGIOSGA029907, BGIOSGA019406, BGIOSGA009489, BGIOSGA023975
